Organism: Armillaria gallica. Proteins placed by automatic annotation (unreviewed entries).

Member: glutathione gamma-glutamate hydrolase (EC 3.4.19.13); gamma-glutamyltransferase (EC 2.3.2.2). Genes: ARMGADRAFT_1014018 (A0A2H3D8Q1)
  glutathione + H2O = L-cysteinylglycine + L-glutamate [RHEA:28807]
  an N-terminal (5-L-glutamyl)-[peptide] + an alpha-amino acid = 5-L-glutamyl amino acid + an N-terminal L-alpha-aminoacyl-[peptide] [RHEA:23904]
  an S-substituted glutathione + H2O = an S-substituted L-cysteinylglycine + L-glutamate [RHEA:59468]

Pathway: glutathione metabolism (sulfur metabolism) in Armillaria gallica.
